Putrescine degradation in Corvus brachyrhynchos

Class: Amine and polyamine degradation. Proteins placed by automatic annotation (unreviewed entries).

Sub-pathway: N-acetylputrescine from putrescine
Step 1 of 1: diamine N-acetyltransferase (EC 2.3.1.57). Genes: N302_01106 (A0A091EH54)
  an alkane-alpha,omega-diamine + acetyl-CoA = an N-acetylalkane-alpha,omega-diamine + CoA + H(+) [RHEA:11116]
  spermidine + acetyl-CoA = N(1)-acetylspermidine + CoA + H(+) [RHEA:28150]
  spermine + acetyl-CoA = N(1)-acetylspermine + CoA + H(+) [RHEA:33099]
